Polypeptide chain elongation in Rhodovulum strictum

Class: Protein biosynthesis. Proteins placed by automatic annotation (unreviewed entries).

Other members. Genes: efp (GH815_06690, A0A844B8D2)
